Nicotinate and nicotinamide metabolism - Oceanobacillus oncorhynchi
KEGG pathway oon00760
Organism: Oceanobacillus oncorhynchi (Prokaryotes > Bacteria > Bacilli > Oceanobacillus)
Projected from a reference pathway through KEGG orthologs, so not all of it need apply to this organism.
Class: Metabolism > Metabolism of cofactors and vitamins

Reactions
* Nicotinate D-ribonucleotide <=> Deamino-NAD+. ATP + Nicotinate D-ribonucleotide <=> Diphosphate + Deamino-NAD+ (R03005, EC 2.7.7.18). Catalysed by nicotinate-nucleotide adenylyltransferase: NP440_14385.
* Deamino-NAD+ => NAD+. ATP + Deamino-NAD+ + Ammonia <=> AMP + Diphosphate + NAD+ (R00189, EC 6.3.1.5). Catalysed by NAD+ synthase: nadE (NP440_04085).
* Succinate semialdehyde => Succinate. Succinate semialdehyde + NAD+ + H2O <=> Succinate + NADH + H+ (R00713, EC 1.2.1.16). Catalysed by succinate-semialdehyde dehydrogenase / glutarate-semialdehyde dehydrogenase: NP440_16300, NP440_19320.
* Succinate semialdehyde => Succinate. Succinate semialdehyde + NADP+ + H2O <=> Succinate + NADPH + H+ (R00714, EC 1.2.1.16, 1.2.1.79). Catalysed by succinate-semialdehyde dehydrogenase / glutarate-semialdehyde dehydrogenase: NP440_16300, NP440_19320.
* Methylitaconate <=> 2,3-Dimethylmaleate (R03070, EC 5.3.3.6). Catalysed by methylitaconate Delta-isomerase: NP440_05555.
* Nicotinate D-ribonucleotide <=> Nicotinate. Nicotinate D-ribonucleotide + Diphosphate + ADP + Orthophosphate <=> Nicotinate + 5-Phospho-alpha-D-ribose 1-diphosphate + ATP + H2O + H+ (R01724, EC 6.3.4.21). Catalysed by nicotinate phosphoribosyltransferase: NP440_04080.
* Nicotinate D-ribonucleoside <=> Nicotinate. Nicotinate D-ribonucleoside + Orthophosphate <=> Nicotinate + alpha-D-Ribose 1-phosphate + H+ (R02295, EC 2.4.2.1). Catalysed by purine-nucleoside phosphorylase: NP440_18515; purine-nucleoside phosphorylase: deoD (NP440_16720).
* Nicotinamide D-ribonucleotide <=> NAD+. ATP + Nicotinamide D-ribonucleotide <=> Diphosphate + NAD+ (R00137, EC 2.7.7.18). Catalysed by nicotinate-nucleotide adenylyltransferase: NP440_14385.
* NAD+ => NADP+. ATP + NAD+ <=> ADP + NADP+ (R00104, EC 2.7.1.23). Catalysed by NAD+ kinase: NP440_15880, NP440_16000.
* NAD+ => Nicotinamide. NAD+ + Histone N6-acetyl-L-lysine + H2O <=> Nicotinamide + Histone-L-lysine + O-Acetyl-ADP-ribose + H+ (R10633, EC 2.3.1.286). Catalysed by NAD-dependent protein deacetylase/lipoamidase: NP440_21030.
* NAD+ => Nicotinamide. NAD+ + Protein N6-acetyl-L-lysine + H2O <=> Nicotinamide + Protein lysine + O-Acetyl-ADP-ribose + H+ (R10634, EC 2.3.1.286). Catalysed by NAD-dependent protein deacetylase/lipoamidase: NP440_21030.
* Nicotinamide-beta-riboside <=> Nicotinamide. Nicotinamide-beta-riboside + Orthophosphate <=> Nicotinamide + alpha-D-Ribose 1-phosphate (R02294, EC 2.4.2.1). Catalysed by purine-nucleoside phosphorylase: NP440_18515; purine-nucleoside phosphorylase: deoD.
